Mismatch repair - Roseobacter ponti
KEGG pathway rpon03430
Organism: Roseobacter ponti (Prokaryotes > Bacteria > Alphaproteobacteria > Roseobacter)
Derived from the reference map by orthology, which does not show that the pathway is active here.
Class: Genetic Information Processing > Replication and repair

## Genes
- mutS (G3256_00430): DNA mismatch repair protein MutS [K03555]
- mutL (G3256_01600): DNA mismatch repair endonuclease MutL [K03572]
- G3256_06135: ATP-dependent helicase [K03657; EC 5.6.2.4]
- G3256_06165: UvrD-helicase domain-containing protein [K03657; EC 5.6.2.4]
- G3256_13120: exodeoxyribonuclease VII large subunit [K03601; EC 3.1.11.6]
- G3256_17945: exodeoxyribonuclease VII small subunit [K03602; EC 3.1.11.6]
- recJ (G3256_10505): single-stranded-DNA-specific exonuclease RecJ [K07462; EC 3.1.-.-]
- ssb (G3256_09470): single-stranded DNA-binding protein [K03111]
- G3256_13140: hypothetical protein [K03111]
- dnaE (G3256_15560): DNA polymerase III subunit alpha [K02337; EC 2.7.7.7]
- G3256_00010: DNA polymerase III subunit beta [K02338; EC 2.7.7.7]
- G3256_16805: DNA polymerase III subunit gamma/tau [K02343; EC 2.7.7.7]
- G3256_01225: DNA polymerase III subunit delta [K02340; EC 2.7.7.7]
- G3256_12845: DNA polymerase III subunit delta' [K02341; EC 2.7.7.7]
- dnaQ (G3256_00350): DNA polymerase III subunit epsilon [K02342; EC 2.7.7.7]
- G3256_07970: 3'-5' exonuclease [K02342; EC 2.7.7.7]
- G3256_15760: 3'-5' exonuclease [K02342; EC 2.7.7.7]
- G3256_07475: DNA polymerase III subunit chi [K02339; EC 2.7.7.7]
- ligA (G3256_09355): NAD-dependent DNA ligase LigA [K01972; EC 6.5.1.2]
